# Longevity regulating pathway - Neomonachus schauinslandi (Hawaiian monk seal)
KEGG pathway nsu04211
Organism: Neomonachus schauinslandi (Hawaiian monk seal) (Eukaryotes > Animals > Mammals > Carnivora)
Genes are placed on KEGG's reference pathway by orthology. The organism may not use every step.
Class: Organismal Systems > Aging

Regulation of longevity depends on genetic and environmental factors. Caloric restriction (CR), that is limiting food intake, is recognized in mammals as the best characterized and most reproducible strategy for extending lifespan. Four pathways have been implicated in mediating the CR effect. These are the insulin like growth factor (IGF-1)/insulin signaling pathway, the sirtuin pathway, the adenosine monophosphate (AMP) activated protein kinase (AMPK) pathway and the target of rapamycin (TOR) pathway. The collective response of these pathways to CR is believed to promote cellular fitness and ultimately longevity via activation of autophagy, stress defense mechanisms, and survival pathways while attenuating proinflammatory mediators and cellular growth. Furthermore, there is evidence supporting that life span extension can be achieved with pharmacologic agents that mimic the effects of caloric restriction, such as rapamycin, via mTOR signaling blockade, resveratrol, by activating SIRT1 activity, and metformin, which seems to be a robust stimulator of AMPK activity. As an aging suppressor, Klotho is an important molecule in aging processes and its overexpression results in longevity.

Interactions and regulation (reference wiring, genes placed by orthology):
- KL inhibits INSR and IRS1 group (IRS1, IRS2, IRS4, 110571849 [IRS3]).
- INSR activates IRS1 group.
- IRS1 group activates PIK3CB group (PIK3CB, PIK3CD, PIK3CA, PIK3R2, PIK3R1, 110575009 [PIK3R1_2_3]).
- PIK3CB group activates Phosphatidylinositol-3,4,5-trisphosphate.
- Phosphatidylinositol-3,4,5-trisphosphate activates AKT1/AKT3/AKT2.
- AKT1/AKT3/AKT2 activates ADCY1 group (ADCY1, ADCY2, ADCY3, ADCY4, ADCY5, ADCY6, ADCY7, ADCY8, ADCY9).
- AKT1/AKT3/AKT2 activates MTOR/RPTOR/AKT1S1 by phosphorylation.
- AKT1/AKT3/AKT2 inhibits the complex of 110588066 [TSC2]/123323688 [TSC2] + TSC1.
- AKT1/AKT3/AKT2 inhibits FOXO1/FOXO3 by phosphorylation.
- ADCY1 group activates 3',5'-Cyclic AMP.
- 3',5'-Cyclic AMP activates PRKACB/PRKACA.
- PRKACB/PRKACA inhibits FOXO1/FOXO3 by phosphorylation.
- PRKACB/PRKACA induces expression of EHMT1/EHMT2.
- FOXO1/FOXO3 induces expression of SOD2, CAT and ATG5.
- The complex of 110588066 [TSC2]/123323688 [TSC2] + TSC1 inhibits RHEB.
- RHEB activates MTOR/RPTOR/AKT1S1.
- MTOR/RPTOR/AKT1S1 activates RPS6KB2/RPS6KB1 by phosphorylation.
- MTOR/RPTOR/AKT1S1 inhibits the complex of ULK1 + RB1CC1 + ATG13 + ATG101 and EIF4EBP1 by phosphorylation.
- EIF4EBP1 inhibits EIF4E/EIF4E2/EIF4E1B.
- INS activates INSR.
- IGF1 activates IGF1R.
- IGF1R activates HRAS group (HRAS, KRAS, NRAS, 123323805 [HRAS]).
- HRAS group activates PIK3CB group.
- KL inhibits IGF1R.
- Sirolimus activates MTOR/RPTOR/AKT1S1.
- ADIPOQ activates ADIPOR1/ADIPOR2.
- ADIPOR1/ADIPOR2 activates APPL1.
- APPL1 activates Calcium cation.
- Calcium cation activates CAMKK2.
- CAMKK2 activates PRKAA2 group (PRKAA2, PRKAA1, PRKAB2, PRKAB1, PRKAG2, PRKAG3, PRKAG1, 110578912 [PRKAG]) and CAMK4 by phosphorylation.
- PRKAA2 group activates the complex of 110588066 [TSC2]/123323688 [TSC2] + TSC1 by phosphorylation.
- PRKAA2 group activates NAD+.
- PRKAA2 group inhibits MTOR/RPTOR/AKT1S1.
- PRKAA2 group activates FOXO1/FOXO3.
- NAD+ activates SIRT1.
- SIRT1 activates PPARGC1A and FOXO1/FOXO3.
- SIRT1 inhibits BAX, TP53, NFKB1/RELA and PPARG.
- CAMK4 indirectly induces expression of PPARGC1A.
- Metformin indirectly activates PRKAA2 group.
- Metformin indirectly inhibits MTOR/RPTOR/AKT1S1.
- AMP indirectly activates STK11.
- STK11 activates PRKAA2 group by phosphorylation.
- TP53 induces expression of SESN3/SESN1/SESN2.
- SESN3/SESN1/SESN2 activates PRKAA2 group.
- Resveratrol indirectly activates SIRT1.

Genes:
- PIK3CB (110570825): phosphatidylinositol 4,5-bisphosphate 3-kinase catalytic subunit beta isoform [K00922; EC 2.7.1.153]
- PIK3CD (110575119): phosphatidylinositol 4,5-bisphosphate 3-kinase catalytic subunit delta isoform isoform X1 [K00922; EC 2.7.1.153]
- PIK3CA (110582352): phosphatidylinositol 4,5-bisphosphate 3-kinase catalytic subunit alpha isoform [K00922; EC 2.7.1.153]
- BAX (110572854): apoptosis regulator BAX isoform X3 [K02159]
- NFKB1 (110572155): nuclear factor NF-kappa-B p105 subunit isoform X1 [K02580]
- PIK3R2 (110574558): phosphatidylinositol 3-kinase regulatory subunit beta isoform X1 [K02649]
- 110575009: phosphoinositide-3-kinase regulatory subunit alpha/beta/delta [K02649]
- PIK3R1 (110591287): phosphatidylinositol 3-kinase regulatory subunit alpha isoform X1 [K02649]
- HRAS (110582206): GTPase HRas isoform X1 [K02833]
- 123323805: GTPase HRas-like [K02833]
- EIF4E (110572118): eukaryotic translation initiation factor 4E [K03259]
- EIF4E2 (110580681): eukaryotic translation initiation factor 4E type 2 isoform X1 [K03259]
- EIF4E1B (110585545): eukaryotic translation initiation factor 4E type 1B [K03259]
- CAT (110576267): catalase [K03781; EC 1.11.1.6]
- PRKACB (110580659): cAMP-dependent protein kinase catalytic subunit beta [K04345; EC 2.7.11.11]
- PRKACA (110594123): cAMP-dependent protein kinase catalytic subunit alpha isoform X1 [K04345; EC 2.7.11.11]
- ATF4 (110578169): cyclic AMP-dependent transcription factor ATF-4 [K04374]
- ATF2 (110592390): cyclic AMP-dependent transcription factor ATF-2 isoform X1 [K04450]
- TP53 (110584444): cellular tumor antigen p53 [K04451]
- AKT1 (110571694): RAC-alpha serine/threonine-protein kinase [K04456; EC 2.7.11.1]
- AKT3 (110574156): RAC-gamma serine/threonine-protein kinase [K04456; EC 2.7.11.1]
- AKT2 (110590250): RAC-beta serine/threonine-protein kinase [K04456; EC 2.7.11.1]
- INS (110576080): insulin [K04526]
- INSR (110593671): insulin receptor isoform X1 [K04527; EC 2.7.10.1]
- SOD2 (110583031): superoxide dismutase [Mn], mitochondrial [K04564; EC 1.15.1.1]
- RPS6KB2 (110576039): ribosomal protein S6 kinase beta-2 isoform X2 [K04688; EC 2.7.11.1]
- RPS6KB1 (110592787): ribosomal protein S6 kinase beta-1 isoform X1 [K04688; EC 2.7.11.1]
- RELA (110575986): transcription factor p65 [K04735]
- IGF1R (110572370): insulin-like growth factor 1 receptor [K05087; EC 2.7.10.1]
- IGF1 (110578055): insulin-like growth factor I isoform X1 [K05459]
- CAMK4 (110588632): calcium/calmodulin-dependent protein kinase type IV [K05869; EC 2.7.11.17]
- CREB1 (110592296): cyclic AMP-responsive element-binding protein 1 isoform X2 [K05870]
- IRS2 (110585808): LOW QUALITY PROTEIN: insulin receptor substrate 2 [K07187]
- PRKAA2 (110575074): 5'-AMP-activated protein kinase catalytic subunit alpha-2 [K07198; EC 2.7.11.31]
- PRKAA1 (110586258): 5'-AMP-activated protein kinase catalytic subunit alpha-1 isoform X1 [K07198; EC 2.7.11.31]
- PRKAB2 (110578575): 5'-AMP-activated protein kinase subunit beta-2 [K07199]
- PRKAB1 (110592435): 5'-AMP-activated protein kinase subunit beta-1 [K07199]
- 110578912: LOW QUALITY PROTEIN: 5'-AMP-activated protein kinase subunit gamma-1-like [K07200]
- PRKAG2 (110582946): 5'-AMP-activated protein kinase subunit gamma-2 isoform X1 [K07200]
- PRKAG3 (110591932): 5'-AMP-activated protein kinase subunit gamma-3 [K07200]
- PRKAG1 (110593646): 5'-AMP-activated protein kinase subunit gamma-1 isoform X2 [K07200]
- FOXO1 (110570349): forkhead box protein O1 [K07201]
- PPARGC1A (110571302): peroxisome proliferator-activated receptor gamma coactivator 1-alpha isoform X1 [K07202]
- MTOR (110575132): serine/threonine-protein kinase mTOR isoform X1 [K07203; EC 2.7.11.1]
- RPTOR (110572566): regulatory-associated protein of mTOR isoform X1 [K07204]
- EIF4EBP1 (110573083): eukaryotic translation initiation factor 4E-binding protein 1 [K07205]
- TSC1 (110581464): hamartin isoform X1 [K07206]
- 110588066: tuberin [K07207]
- 123323688: tuberin-like [K07207]
- RHEB (110582977): GTP-binding protein Rheb [K07208]
- ADIPOQ (110582398): adiponectin [K07296]
- ADIPOR1 (110577289): adiponectin receptor protein 1 [K07297]
- ADIPOR2 (110581073): adiponectin receptor protein 2 [K07297]
- STK11 (110593994): serine/threonine-protein kinase STK11 isoform X1 [K07298; EC 2.7.11.1]
- CAMKK2 (110588219): calcium/calmodulin-dependent protein kinase kinase 2 [K07359; EC 2.7.11.17]
- KRAS (110580861): GTPase KRas isoform X1 [K07827]
- NRAS (110580342): GTPase NRas [K07828]
- ADCY1 (110592662): adenylate cyclase type 1 [K08041; EC 4.6.1.1]
- ADCY2 (110591563): adenylate cyclase type 2 [K08042; EC 4.6.1.1]
- ADCY3 (110587205): adenylate cyclase type 3 isoform X1 [K08043; EC 4.6.1.1]
- ADCY4 (110585498): adenylate cyclase type 4 [K08044; EC 4.6.1.1]
- ADCY5 (110582647): adenylate cyclase type 5 [K08045; EC 4.6.1.1]
- ADCY6 (110593651): adenylate cyclase type 6 [K08046; EC 4.6.1.1]
- ADCY7 (110593510): adenylate cyclase type 7 [K08047; EC 4.6.1.1]
- ADCY8 (110578940): adenylate cyclase type 8 [K08048; EC 4.6.1.1]
- ADCY9 (110588085): adenylate cyclase type 9 [K08049; EC 4.6.1.1]
- ATG13 (110576292): autophagy-related protein 13 isoform X2 [K08331]
- ATG5 (110583684): autophagy protein 5 isoform X1 [K08339]
- PPARG (110585024): peroxisome proliferator-activated receptor gamma isoform X2 [K08530]
- APPL1 (110584833): DCC-interacting protein 13 alpha [K08733]
- CREB5 (110580150): cyclic AMP-responsive element-binding protein 5 [K09047]
- CREB3L4 (110573501): cyclic AMP-responsive element-binding protein 3-like protein 4 [K09048]
- CREB3L1 (110575757): cyclic AMP-responsive element-binding protein 3-like protein 1 [K09048]
- CREB3 (110581463): cyclic AMP-responsive element-binding protein 3 isoform X2 [K09048]
- CREB3L2 (110582887): cyclic AMP-responsive element-binding protein 3-like protein 2 [K09048]
- CREB3L3 (110593955): cyclic AMP-responsive element-binding protein 3-like protein 3 [K09048]
- ATF6B (110586851): LOW QUALITY PROTEIN: cyclic AMP-dependent transcription factor ATF-6 beta [K09049]
- FOXO3 (110583686): forkhead box protein O3 [K09408]
- SESN3 (110570972): sestrin 1/3 [K10141]
- SESN1 (110583034): sestrin 1/3 [K10141]
- SIRT1 (110589139): NAD-dependent protein deacetylase sirtuin-1 isoform X1 [K11411; EC 2.3.1.286]
- EHMT1 (110581313): histone-lysine N-methyltransferase EHMT1 isoform X1 [K11420; EC 2.1.1.355]
- EHMT2 (110586856): histone-lysine N-methyltransferase EHMT2 isoform X1 [K11420; EC 2.1.1.355]
- KL (110570294): klotho [K14756; EC 3.2.1.31]
- IRS1 (110574308): insulin receptor substrate 1 [K16172]
- AKT1S1 (110577702): proline-rich AKT1 substrate 1 [K16184]
- 110571849: insulin receptor substrate 1-like [K17445]
- IRS4 (110570454): insulin receptor substrate 4 [K17446]
- RB1CC1 (110579025): RB1-inducible coiled-coil protein 1 isoform X1 [K17589]
- ATG101 (110593591): autophagy-related protein 101 [K19730]
- SESN2 (110574817): sestrin 2 [K20394]
- ULK1 (110587139): serine/threonine-protein kinase ULK1 [K21357; EC 2.7.11.1]
